Citrate cycle (TCA cycle) in Klebsiella africana
Subsystem of 2489010.4 (emmamglass/ProbioticsAndWomensHealth), a genome-scale metabolic model of Klebsiella africana. It holds 12 reactions and 29 genes.
The model file names no subsystems; reactions are grouped by the subsystem or pathway that their identifiers have in BiGG, VMH, KEGG or MetaCyc, so a group may be only a fragment of its pathway.
Gene identifiers with a prefix, such as kpn:KPN_00729, appear to be sequence matches in KEGG and can belong to other species.

1. Complex_II (rxn30643_c), EC 1.3.5.1
   Succinate + Q <-> Fumarate + QH2  (cytosol)
   Genes: kpn:KPN_00729 or lpd:AYR62_15150 or kin:AB182_28225 or kva:Kvar_3641 or kpu:KP1_1683 or kpz:KPNIH27_02035 or gap:GAPWK_1458 or kpt:VK055_0954 or lhk:LHK_02418 or kpn:KPN_04552 or sdf:ACG33_10775 or kpu:KP1_0423 or kpn:KPN_04550 or kva:Kvar_3640

2. Fumarate Hydratase (rxn33856_c), EC 4.2.1.2
   L-Malate <-> H2O + Fumarate  (cytosol)
   Genes: kpn:KPN_01517 or kqv:B8P98_14940 or kpn:KPN_01546 or ccv:CCV52592_0433

3. Succinate Thiokinase (rxn28991_c), EC 6.2.1.5
   ATP + CoA + Succinate <-> ADP + Phosphate + Succinyl-CoA  (cytosol)
   Genes: kpn:KPN_00734 or eec:EcWSU1_01276

4. 2-oxoacid dehydrogenase family protein (rxn31235_c), EC 2.3.1.61
   Succinyl-CoA + Dihydrolipoamide-E <-> S-Succinyldihydrolipoamide-E + CoA  (cytosol)
   Genes: kqv:B8P98_19975

5. 2-oxoglutarate dehydrogenase E1 component, putative / oxoglutarate decarboxylase, putative / alpha-ketoglutaric dehydrogenase, putative (rxn31243_c), EC 1.2.4.2
   3-Carboxy-1-hydroxypropyl-ThPP + Enzyme N6-(lipoyl)lysine <-> S-Succinyldihydrolipoamide-E + TPP  (cytosol)
   Genes: kqv:B8P98_19980

6. 2-Oxoglutarate Dehydrogenase E1 Component, Putative / Oxoglutarate Decarboxylase, Putative / Alpha-Ketoglutaric Dehydrogenase, Putative (rxn31217_c), EC 1.2.4.2
   2-Oxoglutarate + TPP + H+ -> 3-Carboxy-1-hydroxypropyl-ThPP + CO2  (cytosol)
   Genes: kqv:B8P98_19980

7. Malate Dehydrogenase (Nad) (rxn34245_c), EC 1.1.1.299, 1.1.1.37
   NAD + L-Malate <-> NADH + Oxaloacetate + H+  (cytosol)
   Genes: kpn:KPN_03644

8. Citrate Synthase (rxn34204_c), EC 2.3.3.1, 2.3.3.16, 2.3.3.3
   H2O + Acetyl-CoA + Oxaloacetate -> CoA + H+ + Citrate  (cytosol)
   Genes: kqv:B8P98_21080 or kqv:B8P98_20010

9. Aconitate Hydratase (rxn33231_c), EC 4.2.1.3, 4.2.1.4
   Citrate <-> H2O + cis-Aconitate  (cytosol)
   Genes: hyf:DTO96_101282 or kqv:B8P98_15965 or kqv:B8P98_23105

10. Aconitate Hydratase, Cytoplasmic, Putative / Citrate Hydro-Lyase/Aconitase, Putative (rxn34304_c), EC 4.2.1.3
   H2O + cis-Aconitate <-> Isocitrate  (cytosol)
   Genes: hyf:DTO96_101282 or kqv:B8P98_15965 or kqv:B8P98_23105

11. Isocitrate:Nadp+ Oxidoreductase (rxn32171_c), EC 1.1.1.42
   Isocitrate + NADP <-> NADPH + H+ + Oxalosuccinate  (cytosol)
   Genes: kpn:KPN_01144

12. IDH (ambiguous) (rxn25051_c), EC 1.1.1.42, 4.1.1.-
   Oxalosuccinate + H+ -> CO2 + 2-Oxoglutarate  (cytosol)
   Genes: kpn:KPN_01144